Predicted complex CLEC16A-OTUB2-RAB39B-WHAMM
Organism: Homo sapiens
Complex Portal accession: CPX-13659

Components:
- CLEC16A (Protein CLEC16A, UniProt Q2KHT3)
- WHAMM (WASP homolog-associated protein with actin, membranes and microtubules, UniProt Q8TF30)
- RAB39B (Ras-related protein Rab-39B, UniProt Q96DA2)
- OTUB2 (Ubiquitin thioesterase OTUB2, UniProt Q96DC9)

hu.MAP: huMAP3_01550.1
Evidence: machine learning method evidence used in automatic assertion (ECO:0008004)